# Me1
Organism: Rattus norvegicus (translated from human by orthology)
Modification: phosphorylation
Evidence: text mining, prediction, high-throughput screens or automatic expansion of pathway diagrams; not curated as such by hand; the effect may be indirect

Proteins and sites reported downstream:
- Me1: Ser336 [REACH; PMID 31735643]